NR2E3: predicted functional interactions
Reactome functional interaction network. Organism: Homo sapiens.

- NR2E3 has a predicted functional interaction (classifier score) with CRX (0.91), HNF4G (0.91), NR1D1 (0.93), NR1D2 (0.92), NRL (0.95), RARA (0.91), VDR (0.89).